Folate biosynthesis in Acidothermaceae bacterium B102

Genome GCA_033097465.1 (Actinomycetota); 7 of 9 orthologous groups present.

- FolE, GTP cyclohydrolase I (COG0302; EC 3.5.4.16): acdb102_26300 (BEP14319.1, 205 aa)
- NIF3, GTP cyclohydrolase II (COG0327; EC 3.5.4.16): acdb102_35700 (BEP15259.1, 390 aa)
- FolB, Dihydroneopterin aldolase (COG1539; EC 4.1.2.25): acdb102_26330 (BEP14322.1, 122 aa)
- FolK, 7,8-dihydro-6-hydroxymethylpterin-pyrophosphokinase (COG0801; EC 2.7.6.3): acdb102_26340 (BEP14323.1, 173 aa)
- FolP, Dihydropteroate synthase (COG0294; EC 2.5.1.15): acdb102_26320 (BEP14321.1, 289 aa)
- FolC, Folylpolyglutamate synthase/Dihydrofolate synthase (COG0285; EC 6.3.2.12;EC 6.3.2.17): acdb102_34230 (BEP15112.1, 440 aa)
- FolA, Dihydrofolate reductase (COG0262; EC 1.5.1.3): acdb102_15750 (BEP13264.1, 218 aa), acdb102_30880 (BEP14777.1, 177 aa), acdb102_38370 (BEP15526.1, 194 aa), acdb102_40290 (BEP15718.1, 181 aa), acdb102_41970 (BEP15886.1, 187 aa), acdb102_42570 (BEP15946.1, 185 aa), acdb102_49000 (BEP16589.1, 172 aa), acdb102_49430 (BEP16632.1, 215 aa)
Not found in this genome: FolE2 (COG1469), PhoA (COG1785)
